Cofactor and Prosthetic Group Biosynthesis in Paenibacillus pini JCM 16418
Subsystem of EMBL GEMs Paenibacillus pini JCM 16418, a genome-scale metabolic model of Paenibacillus pini JCM 16418. It holds 102 reactions and 87 genes.
The model file names no subsystems; reactions are grouped by the subsystem or pathway that their identifiers have in BiGG, VMH, KEGG or MetaCyc, so a group may be only a fragment of its pathway.

reaction | equation | compartment | EC | gene rule | PMID
ACPS1: Acyl-carrier protein synthase | Apoprotein + Coenzyme A => Acyl carrier protein + H+ + Adenosine 3',5'-bisphosphate | cytosol | 2.7.8.7 | WP_036651290.1 | -
ADCL: 4-aminobenzoate synthase | 4-amino-4-deoxychorismate => 4-Aminobenzoate + H+ + Pyruvate | cytosol | 4.1.3.38 | WP_036646386.1 or WP_036653129.1 | -
DHPS2: Dihydropteroate synthase | 4-Aminobenzoate + 6-hydroxymethyl-dihydropterin pyrophosphate => Dihydropteroate + Diphosphate | cytosol | 2.5.1.15 | WP_036653132.1 | -
DHFS: Dihydrofolate synthase | ATP + Dihydropteroate + L-Glutamate => ADP + 7,8-Dihydrofolate + H+ + Phosphate | cytosol | 6.3.2.17 | WP_036652108.1 | -
DHFR: Dihydrofolate reductase | 7,8-Dihydrofolate + H+ + Nicotinamide adenine dinucleotide phosphate - reduced <=> Nicotinamide adenine dinucleotide phosphate + 5,6,7,8-Tetrahydrofolate | cytosol | 1.5.1.3 | WP_036647113.1 | -
DXPS: 1-deoxy-D-xylulose 5-phosphate synthase | Glyceraldehyde 3-phosphate + H+ + Pyruvate => CO2 + 1-deoxy-D-xylulose 5-phosphate | cytosol | 2.2.1.7 | - | -
DXPRIi: 1-deoxy-D-xylulose reductoisomerase | 1-deoxy-D-xylulose 5-phosphate + H+ + Nicotinamide adenine dinucleotide phosphate - reduced => 2-C-methyl-D-erythritol 4-phosphate + Nicotinamide adenine dinucleotide phosphate | cytosol | 1.1.1.267 | WP_036651523.1 | -
MEPCT: 2-C-methyl-D-erythritol 4-phosphate cytidylyltransferase | 2-C-methyl-D-erythritol 4-phosphate + CTP + H+ => 4-(cytidine 5'-diphospho)-2-C-methyl-D-erythritol + Diphosphate | cytosol | 2.7.7.60 | WP_036652570.1 | -
CDPMEK: 4-(cytidine 5'-diphospho)-2-C-methyl-D-erythritol kinase | 4-(cytidine 5'-diphospho)-2-C-methyl-D-erythritol + ATP => 2-phospho-4-(cytidine 5'-diphospho)-2-C-methyl-D-erythritol + ADP + H+ | cytosol | 2.7.1.148 | WP_036653246.1 | -
MECDPS: 2-C-methyl-D-erythritol 2,4-cyclodiphosphate synthase | 2-phospho-4-(cytidine 5'-diphospho)-2-C-methyl-D-erythritol => 2-C-methyl-D-erythritol 2,4-cyclodiphosphate + CMP | cytosol | 4.6.1.12 | - | -
MECDPDH2: 2C-methyl-D-erythritol 2,4 cyclodiphosphate dehydratase | 2-C-methyl-D-erythritol 2,4-cyclodiphosphate + Nicotinamide adenine dinucleotide - reduced => 1-hydroxy-2-methyl-2-(E)-butenyl 4-diphosphate + H2O + Nicotinamide adenine dinucleotide | cytosol | - | WP_036652085.1 | -
DMPPS: 1-hydroxy-2-methyl-2-(E)-butenyl 4-diphosphate reductase (dmpp) | H+ + 1-hydroxy-2-methyl-2-(E)-butenyl 4-diphosphate + Nicotinamide adenine dinucleotide - reduced => Dimethylallyl diphosphate + H2O + Nicotinamide adenine dinucleotide | cytosol | 1.17.1.2 | WP_036650050.1 | -
DMATT: Dimethylallyltranstransferase | Dimethylallyl diphosphate + Isopentenyl diphosphate => Geranyl diphosphate + Diphosphate | cytosol | 2.5.1.1 | WP_036649883.1 | -
GRTT: Geranyltranstransferase | Geranyl diphosphate + Isopentenyl diphosphate => Farnesyl diphosphate + Diphosphate | cytosol | 2.5.1.10 | WP_036649883.1 or WP_036652360.1 | -
HEMEOS: Heme O synthase | Farnesyl diphosphate + H2O + Protoheme => Heme O + Diphosphate | cytosol | 2.5.1.- | WP_036648035.1 | -
OCTDPS: Octaprenyl pyrophosphate synthase | Farnesyl diphosphate + 5 Isopentenyl diphosphate => All-trans-Octaprenyl diphosphate + 5 Diphosphate | cytosol | 2.5.1.90 | - | -
DHNAOT4: 1,4-dihydroxy-2-naphthoate octaprenyltransferase | 1,4-Dihydroxy-2-naphthoate + H+ + All-trans-Octaprenyl diphosphate => 2-Demethylmenaquinol 8 + CO2 + Diphosphate | cytosol | 2.5.1.74 | WP_036648254.1 or (WP_036650089.1 and WP_036650260.1) | -
AMMQLT8: S-adenosylmethione:2-demthylmenaquinole methyltransferase (menaquinone 8) | 2-Demethylmenaquinol 8 + S-Adenosyl-L-methionine => S-Adenosyl-L-homocysteine + H+ + Menaquinol 8 | cytosol | 2.1.1.163 | WP_052020111.1 or WP_052020335.1 | -
HBZOPT: Hydroxybenzoate octaprenyltransferase | 4-Hydroxybenzoate + All-trans-Octaprenyl diphosphate => 3-Octaprenyl-4-hydroxybenzoate + Diphosphate | cytosol | 2.5.1.39 | - | -
OPHBDC: Octaprenyl-hydroxybenzoate decarboxylase | 3-Octaprenyl-4-hydroxybenzoate + H+ => 2-Octaprenylphenol + CO2 | cytosol | 4.1.1.98 | WP_036646075.1 | -
OPHHX: 2-Octaprenylphenol hydroxylase | 2-Octaprenylphenol + 0.5 O2 => 2-Octaprenyl-6-hydroxyphenol | cytosol | - | WP_036652289.1 | -
UDCPDPS: Undecaprenyl diphosphate synthase | Farnesyl diphosphate + 8 Isopentenyl diphosphate => 8 Diphosphate + Undecaprenyl diphosphate | cytosol | 2.5.1, 2.5.1.31, 2.5.1. | WP_052020502.1 | -
IPDDI: Isopentenyl-diphosphate D-isomerase | Isopentenyl diphosphate <=> Dimethylallyl diphosphate | cytosol | 5.3.3.2 | WP_036651099.1 or WP_036652365.1 | -
IPDPS: 1-hydroxy-2-methyl-2-(E)-butenyl 4-diphosphate reductase (ipdp) | H+ + 1-hydroxy-2-methyl-2-(E)-butenyl 4-diphosphate + Nicotinamide adenine dinucleotide - reduced => H2O + Isopentenyl diphosphate + Nicotinamide adenine dinucleotide | cytosol | 1.17.1.2 | WP_036650050.1 | -
PDX5PS: Pyridoxine 5'-phosphate synthase | 1-deoxy-D-xylulose 5-phosphate + Nicotinamide adenine dinucleotide + O-Phospho-4-hydroxy-L-threonine => CO2 + H+ + 2 H2O + Nicotinamide adenine dinucleotide - reduced + Pyridoxine 5'-phosphate + Phosphate | cytosol | - | - | -
PDX5POi: Pyridoxine 5'-phosphate oxidase | O2 + Pyridoxine 5'-phosphate => Hydrogen peroxide + Pyridoxal 5'-phosphate | cytosol | 1.4.3.5 | WP_036650978.1 | -
ALATA_D2: D-alanine transaminase | D-Alanine + Pyridoxal 5'-phosphate => Pyridoxamine 5'-phosphate + Pyruvate | cytosol | - | - | -
PYAM5PO: Pyridoxamine 5'-phosphate oxidase | H2O + O2 + Pyridoxamine 5'-phosphate => Hydrogen peroxide + Ammonium + Pyridoxal 5'-phosphate | cytosol | 1.4.3.5 | WP_036650978.1 | -
PYDXPP: Pyridoxal 5-phosphate phosphatase | H2O + Pyridoxal 5'-phosphate => Phosphate + Pyridoxal | cytosol | 3.1.3.74 | WP_036645606.1 or WP_036649140.1 | -
PYDXK: Pyridoxal kinase | ATP + Pyridoxal => ADP + H+ + Pyridoxal 5'-phosphate | cytosol | 2.7.1.35 | - | -
PDXPP: Pyridoxine 5-phosphate phosphatase | H2O + Pyridoxine 5'-phosphate => Phosphate + Pyridoxine | cytosol | 3.1.3.74 | WP_036649140.1 | -
THZPSN: Thiazole phosphate synthesis | ATP + L-Cysteine + 1-deoxy-D-xylulose 5-phosphate + L-Tyrosine => 4-Methyl-5-(2-phosphoethyl)-thiazole + L-Alanine + AMP + CO2 + H+ + H2O + Diphosphate + 4-Hydroxy-benzyl alcohol | cytosol | - | WP_036650572.1 or (WP_036646660.1 and WP_036647124.1) | -
TMPPP: Thiamine-phosphate diphosphorylase | 2-Methyl-4-amino-5-hydroxymethylpyrimidine diphosphate + 4-Methyl-5-(2-phosphoethyl)-thiazole + H+ => Diphosphate + Thiamin monophosphate | cytosol | 2.5.1.3 | - | -
TMPK: Thiamine-phosphate kinase | ATP + Thiamin monophosphate => ADP + Thiamine diphosphate | cytosol | 2.7.4.16 | - | -
TDP: Thiamin pyrophosphatase | H2O + Thiamine diphosphate => H+ + Phosphate + Thiamin monophosphate | cytosol | 3.6.1.15 | WP_081765367.1 | -
AMMQT8_2: S-adenosylmethione:2-demethylmenaquinone methyltransferase | 2-Demethylmenaquinone 8 + S-Adenosyl-L-methionine => S-Adenosyl-L-homocysteine + H+ + Menaquinone 8 | cytosol | - | WP_036645142.1 or WP_052020335.1 | -
ASPO4: L-aspartate oxidase | L-Aspartate + Menaquinone 8 => H+ + Iminoaspartate + Menaquinol 8 | cytosol | - | - | -
QULNS: Quinolinate synthase | Dihydroxyacetone phosphate + Iminoaspartate => 2 H2O + Phosphate + Quinolinate | cytosol | 2.5.1.72 | WP_036653116.1 | -
NNDPR: Nicotinate-nucleotide diphosphorylase (carboxylating) | 2 H+ + 5-Phospho-alpha-D-ribose 1-diphosphate + Quinolinate => CO2 + Nicotinate D-ribonucleotide + Diphosphate | cytosol | 2.4.2.19 | - | -
ASP1DC: Aspartate 1-decarboxylase | L-Aspartate + H+ => Beta-Alanine + CO2 | cytosol | 4.1.1.15 | WP_036646945.1 or WP_036650168.1 | -
PANTS: Pantothenate synthase | Beta-Alanine + ATP + (R)-Pantoate => AMP + H+ + (R)-Pantothenate + Diphosphate | cytosol | 6.3.2.1 | WP_036650166.1 | -
PNTK: Pantothenate kinase | ATP + (R)-Pantothenate => D-4'-Phosphopantothenate + ADP + H+ | cytosol | 2.7.1.33 | WP_036647237.1 or WP_036653119.1 | -
CHRPL: Chorismate pyruvate lyase | Chorismate => 4-Hydroxybenzoate + Pyruvate | cytosol | 4.1.3.40 | WP_036646460.1 | -
CPMPS: Cyclic pyranopterin monophosphate synthase | GTP + H2O => Cyclic pyranopterin monophosphate + Diphosphate | cytosol | 4.1.99.18 | - | -
MPTS: Molybdopterin synthase | Cyclic pyranopterin monophosphate + Cu2+ + 2 MoaD Protein with thiocarboxylate => 5 H+ + 2 MoaD Protein with carboxylate + Molybdopterin | cytosol | - | - | -
MPTSS: Molybdopterin synthase sulfurylase | ATP + H+ + MoaD Protein with carboxylate => MoaD Protein with bound AMP + Diphosphate | cytosol | - | - | -
MOADSUx: MoaD sulfuration (nadh, assumed) | IscS with bound sulfur + MoaD Protein with bound AMP + Nicotinamide adenine dinucleotide - reduced => AMP + IscS sulfur acceptor protein + MoaD Protein with thiocarboxylate + Nicotinamide adenine dinucleotide | cytosol | - | - | -
ICYSDS: ISC Cysteine desulfuration | L-Cysteine + IscS sulfur acceptor protein => L-Alanine + IscS with bound sulfur | cytosol | - | WP_036646370.1 | -
MPTAT: Molybdopterin adenylyltransferase | ATP + H+ + Molybdopterin => Adenylated molybdopterin + Diphosphate | cytosol | 2.7.7.75 | WP_036648210.1 | -
BMOCOS: Bis-molybdenum cofactor synthase | Molybdenum cofactor + Adenylated molybdopterin => AMP + Bis-molybdenum cofactor + Cu2+ | cytosol | - | WP_036647092.1 | -
BMOGDS1: Bis-molybdopterin guanine dinucleotide synthase (single GDP) | Bis-molybdenum cofactor + GTP + H+ => Bis-molybdopterin mono-guanine dinucleotide + Diphosphate | cytosol | - | WP_081765514.1 | -
BMOGDS2: Bis-molybdopterin guanine dinucleotide synthase | Bis-molybdopterin mono-guanine dinucleotide + GTP + H+ => Bis-molybdopterin guanine dinucleotide + Diphosphate | cytosol | - | WP_081765514.1 | -
MOCOS: Molybdenum cofactor synthase | 2 H+ + Molybdate + Adenylated molybdopterin => AMP + Cu2+ + H2O + Molybdenum cofactor | cytosol | - | WP_036647092.1 | -
DHBSH_1: 2 3 dihydroxybenzoylserine hydrolase | 2,3-dihydroxybenzoylserine + H2O => 2,3-Dihydroxybenzoate + H+ + L-Serine | cytosol | - | - | -
DHBS: 2,3-dihydroxybenzoate adenylate synthase | 2,3-Dihydroxybenzoate + ATP + H+ => (2,3-Dihydroxybenzoyl)adenylate + Diphosphate | cytosol | 2.7.7.58 | WP_052019962.1 | -
ENTCS_1: Enterochelin synthase | 3 (2,3-Dihydroxybenzoyl)adenylate + 3 L-seryl-AMP => 6 AMP + Enterochelin + 6 H+ | cytosol | - | - | -
SERASr: (L-seryl)adenylate synthase | ATP + H+ + L-Serine <=> Diphosphate + L-seryl-AMP | cytosol | - | WP_036653294.1 | -
DHNCOAS: 1,4-dihydroxy-2-napthoyl-CoA synthase | H+ + O-Succinylbenzoyl-CoA => 1,4-dihydroxy-2-napthoyl-CoA + H2O | cytosol | - | - | -
DHNCOAT: 1,4-dihydroxy-2-napthoyl-CoA thioesterase | 1,4-dihydroxy-2-napthoyl-CoA + H2O => Coenzyme A + 1,4-Dihydroxy-2-naphthoate + H+ | cytosol | - | WP_036645359.1 | -
E4PD: Erythrose 4-phosphate dehydrogenase | D-Erythrose 4-phosphate + H2O + Nicotinamide adenine dinucleotide <=> 4-Phospho-D-erythronate + 2 H+ + Nicotinamide adenine dinucleotide - reduced | cytosol | 1.2.1.72 | - | -
PERD: Erythronate 4-phosphate (4per) dehydrogenase | 4-Phospho-D-erythronate + Nicotinamide adenine dinucleotide <=> H+ + Nicotinamide adenine dinucleotide - reduced + 2-Oxo-3-hydroxy-4-phosphobutanoate | cytosol | 1.1.1.290 | WP_036650016.1 | -
OHPBAT: O-Phospho-4-hydroxy-L-threonine:2-oxoglutarate aminotransferase | L-Glutamate + 2-Oxo-3-hydroxy-4-phosphobutanoate <=> 2-Oxoglutarate + O-Phospho-4-hydroxy-L-threonine | cytosol | 2.6.1.52 | WP_036645233.1 | -
GTHOr: Glutathione oxidoreductase | Oxidized glutathione + H+ + Nicotinamide adenine dinucleotide phosphate - reduced <=> 2 Reduced glutathione + Nicotinamide adenine dinucleotide phosphate | cytosol | 1.8.1.7 | WP_036645651.1 | -
GTPCI: GTP cyclohydrolase I | GTP + H2O => 2-Amino-4-hydroxy-6-(erythro-1,2,3-trihydroxypropyl)dihydropteridine triphosphate + Formate + H+ | cytosol | 3.5.4.16 | WP_036647335.1 or WP_036651304.1 | -
DNTPPA: Dihydroneopterin triphosphate pyrophosphatase | 2-Amino-4-hydroxy-6-(erythro-1,2,3-trihydroxypropyl)dihydropteridine triphosphate + H2O => Dihydroneopterin monophosphate + H+ + Diphosphate | cytosol | 3.6.1.67 | WP_036645095.1 or WP_036649568.1 | -
DNMPPA: Dihydroneopterin monophosphate dephosphorylase | Dihydroneopterin monophosphate + H2O => Dihydroneopterin + Phosphate | cytosol | 3.6.1.- | WP_036645095.1 or WP_036646012.1 | -
DHNPA2r: Dihydroneopterin aldolase reversible | Dihydroneopterin <=> 6-hydroxymethyl dihydropterin + Glycolaldehyde | cytosol | 4.1.2.25 | WP_036645879.1 | -
HPPK2: 6-hydroxymethyl-dihydropterin pyrophosphokinase | 6-hydroxymethyl dihydropterin + ATP => 6-hydroxymethyl-dihydropterin pyrophosphate + AMP + H+ | cytosol | 2.7.6.3 | - | -
GTPDPK: GTP diphosphokinase | ATP + GTP => AMP + Guanosine 3'-diphosphate 5'-triphosphate + H+ | cytosol | 2.7.6.5 | WP_036645602.1 | -
GDPTPDP: Guanosine 3'-diphosphate 5'-triphosphate 3'-diphosphatase | Guanosine 3'-diphosphate 5'-triphosphate + H2O => GTP + Diphosphate | cytosol | 3.1.7.2 | - | -
HMPK1: Hydroxymethylpyrimidine kinase (ATP) | 4-Amino-5-hydroxymethyl-2-methylpyrimidine + ATP => 4-Amino-2-methyl-5-phosphomethylpyrimidine + ADP + H+ | cytosol | 2.7.1.49 | WP_036650443.1 | -
PMPK: Phosphomethylpyrimidine kinase | 4-Amino-2-methyl-5-phosphomethylpyrimidine + ATP => 2-Methyl-4-amino-5-hydroxymethylpyrimidine diphosphate + ADP | cytosol | 2.7.4.7 | WP_036650443.1 | -
2MAHMP: 2-Methyl-4-amino-5-hydroxymethylpyrimidine diphosphatase | 2-Methyl-4-amino-5-hydroxymethylpyrimidine diphosphate + H2O => 4-Amino-2-methyl-5-phosphomethylpyrimidine + H+ + Phosphate | cytosol | - | WP_081765367.1 | -
MOHMT: 3-methyl-2-oxobutanoate hydroxymethyltransferase | 3-Methyl-2-oxobutanoate + H2O + 5,10-Methylenetetrahydrofolate => 2-Dehydropantoate + 5,6,7,8-Tetrahydrofolate | cytosol | 2.1.2.11 | - | -
DPR: 2-dehydropantoate 2-reductase | 2-Dehydropantoate + H+ + Nicotinamide adenine dinucleotide phosphate - reduced => Nicotinamide adenine dinucleotide phosphate + (R)-Pantoate | cytosol | 1.1.1.169 | WP_036645150.1 or WP_052020051.1 | -
NADDP: NAD diphosphatase | H2O + Nicotinamide adenine dinucleotide => AMP + 2 H+ + NMN | cytosol | 3.6.1.9 | WP_036645690.1 or WP_036652615.1 | -
NMNAT: Nicotinamide-nucleotide adenylyltransferase | ATP + H+ + NMN => Nicotinamide adenine dinucleotide + Diphosphate | cytosol | 2.7.7.18 | WP_036646546.1 | -
NADK: NAD kinase | ATP + Nicotinamide adenine dinucleotide => ADP + H+ + Nicotinamide adenine dinucleotide phosphate | cytosol | 2.7.1.23 | WP_036648002.1 | -
NADPPPS: NADP phosphatase | H2O + Nicotinamide adenine dinucleotide phosphate => Nicotinamide adenine dinucleotide + Phosphate | cytosol | 3.1.3.- | - | -
NADS1: NAD synthase (nh3) | ATP + Deamino-NAD+ + Ammonium => AMP + H+ + Nicotinamide adenine dinucleotide + Diphosphate | cytosol | 6.3.1.5 | WP_036651289.1 | -
NNAM: Nicotinamidase | H2O + Nicotinamide => Nicotinate + Ammonium | cytosol | 3.5.1.19 | WP_036651620.1 or WP_036651929.1 | -
PPCDC: Phosphopantothenoylcysteine decarboxylase | N-((R)-4-Phosphopantothenoyl)-L-cysteine + H+ => CO2 + Pantetheine 4'-phosphate | cytosol | 4.1.1.36 | WP_036646836.1 | -
PTPATi: Pantetheine-phosphate adenylyltransferase | ATP + H+ + Pantetheine 4'-phosphate => Dephospho-CoA + Diphosphate | cytosol | 2.7.7.3 | WP_036645931.1 | -
DPCOAK: Dephospho-CoA kinase | ATP + Dephospho-CoA => ADP + Coenzyme A + H+ | cytosol | 2.7.1.24 | WP_036645390.1 | -
RBFK: Riboflavin kinase | ATP + Riboflavin => ADP + FMN + H+ | cytosol | 2.7.1.26 | - | -
FMNAT: FMN adenylyltransferase | ATP + FMN + H+ => Flavin adenine dinucleotide oxidized + Diphosphate | cytosol | 2.7.7.2 | - | -
FMNRx: FMN reductase | FMN + H+ + Nicotinamide adenine dinucleotide - reduced => Reduced FMN + Nicotinamide adenine dinucleotide | cytosol | 1.5.1.42 | WP_036647265.1 or WP_036648249.1 or WP_052020178.1 | -
FMNRx2: FMN reductase | FMN + H+ + Nicotinamide adenine dinucleotide phosphate - reduced => Reduced FMN + Nicotinamide adenine dinucleotide phosphate | cytosol | 1.5.1.39 | WP_036648249.1 or WP_052020178.1 | -
CPPPGO: Coproporphyrinogen oxidase (O2 required) | Coproporphyrinogen III + 2 H+ + O2 => 2 CO2 + 2 H2O + Protoporphyrinogen IX | cytosol | 1.3.3.3 | WP_052020070.1 | -
PPPGO: Protoporphyrinogen oxidase (aerobic) | 1.5 O2 + Protoporphyrinogen IX => 3 H2O + Protoporphyrin | cytosol | 1.3.3.4 | WP_036649637.1 or WP_036652383.1 or WP_036652836.1 | -
FCLT: Ferrochelatase | Fe2+ + Protoporphyrin => 2 H+ + Protoheme | cytosol | 4.99.1.1 | WP_036646089.1 | -
PPPGO3: Protoporphyrinogen oxidase (anaerobic) | 3 Fumarate + Protoporphyrinogen IX => Protoporphyrin + 3 Succinate | cytosol | 1.3.3.4 | WP_036649637.1 | -
G1SAT: Glutamate-1-semialdehyde aminotransferase | L-Glutamate 1-semialdehyde <=> 5-Amino-4-oxopentanoate | cytosol | 5.4.3.8 | WP_036651344.1 or WP_052020538.1 | -
PPBNGS: Porphobilinogen synthase | 2 5-Amino-4-oxopentanoate => H+ + 2 H2O + Porphobilinogen | cytosol | 4.2.1.24 | WP_036652103.1 | -
HMBS: Hydroxymethylbilane synthase | H2O + 4 Porphobilinogen => Hydroxymethylbilane + 4 Ammonium | cytosol | 4.3.1.8 | WP_036652098.1 | -
UPP3S: Uroporphyrinogen-III synthase | Hydroxymethylbilane => H2O + Uroporphyrinogen III | cytosol | 4.2.1.75 | WP_036652100.1 or WP_036652285.1 | -
UPP3MT: Uroporphyrinogen methyltransferase | 2 S-Adenosyl-L-methionine + Uroporphyrinogen III => 2 S-Adenosyl-L-homocysteine + Dihydrosirohydrochlorin + H+ | cytosol | 2.1.1.107 | WP_036652100.1 | -
SHCHD2: Sirohydrochlorin dehydrogenase (NAD) | Dihydrosirohydrochlorin + Nicotinamide adenine dinucleotide => H+ + Nicotinamide adenine dinucleotide - reduced + Sirohydrochlorin | cytosol | 1.3.1.76 | WP_036652172.1 | -
SHCHF: Sirohydrochlorin ferrochelatase | Fe2+ + Sirohydrochlorin => 3 H+ + Siroheme | cytosol | 4.99.1.4 | WP_036652172.1 | -
UPPDC1: Uroporphyrinogen decarboxylase (uroporphyrinogen III) | 4 H+ + Uroporphyrinogen III => 4 CO2 + Coproporphyrinogen III | cytosol | 4.1.1.37 | WP_036645542.1 | -
GLUTRR: Glutamyl-tRNA reductase | L-Glutamyl-tRNA(Glu) + H+ + Nicotinamide adenine dinucleotide phosphate - reduced => L-Glutamate 1-semialdehyde + Nicotinamide adenine dinucleotide phosphate + TRNA (Glu) | cytosol | 1.2.1.70 | WP_036652096.1 | -
GLUTRS: Glutamyl-tRNA synthetase | ATP + L-Glutamate + TRNA (Glu) => AMP + L-Glutamyl-tRNA(Glu) + Diphosphate | cytosol | 6.1.1.24 | WP_036652458.1 | -

Genes: WP_081765367.1, WP_036651290.1, WP_036646386.1, WP_036653129.1, WP_052020111.1, WP_052020335.1, WP_036645142.1, WP_036646945.1, WP_036650168.1, WP_036647092.1, WP_081765514.1, WP_036653246.1, WP_036646460.1, WP_052020070.1, WP_052019962.1, WP_036647113.1, WP_036652108.1, WP_036648254.1, WP_036650089.1, WP_036650260.1, WP_036645359.1, WP_036645879.1, WP_036653132.1, WP_036649883.1, WP_036650050.1, WP_036645095.1, WP_036646012.1, WP_036649568.1, WP_036645390.1, WP_036645150.1, WP_052020051.1, WP_036651523.1, WP_036646089.1, WP_036647265.1, WP_036648249.1, WP_052020178.1, WP_036651344.1, WP_052020538.1, WP_036652096.1, WP_036652458.1, WP_036652360.1, WP_036645651.1, WP_036647335.1, WP_036651304.1, WP_036645602.1, WP_036648035.1, WP_036652098.1, WP_036650443.1, WP_036646370.1, WP_036651099.1, WP_036652365.1, WP_036652085.1, WP_036652570.1, WP_036648210.1, WP_036645690.1, WP_036652615.1, WP_036648002.1, WP_036651289.1, WP_036646546.1, WP_036651620.1, WP_036651929.1, WP_036645233.1, WP_036646075.1, WP_036652289.1, WP_036650166.1, WP_036650978.1, WP_036649140.1, WP_036650016.1, WP_036647237.1, WP_036653119.1, WP_036652103.1, WP_036646836.1, WP_036649637.1, WP_036652383.1, WP_036652836.1, WP_036645931.1, WP_036645606.1, WP_036653116.1, WP_036653294.1, WP_036652172.1, WP_036650572.1, WP_036646660.1, WP_036647124.1, WP_052020502.1, WP_036652100.1, WP_036652285.1, WP_036645542.1